Organism: Mus musculus
Source: Rat Genome Database disease ontology annotations
Evidence codes: ISO sequence orthology

Genes annotated directly (15):
- Ift81 (intraflagellar transport 81): ISO from ClinVar PMID:25741868
- Lama1 (laminin, alpha 1): ISO from ClinVar PMID:25741868
- Stk11 (serine/threonine kinase 11): ISO from ClinVar PMID:19340305
- Fgfr3 (fibroblast growth factor receptor 3): ISO from ClinVar PMID:10
- Kit (Kit proto-oncogene receptor tyrosine kinase): ISO from ClinVar PMID:15790786
- Fyb1 (FYN binding protein 1): ISO from ClinVar PMID:25741868
- Vangl1 (VANGL planar cell polarity 1): ISO from ClinVar PMID:25741868
- Cp (ceruloplasmin): ISO from ClinVar PMID:25741868
- Slc39a7 (solute carrier family 39 (zinc transporter), member 7): ISO from ClinVar PMID:25741868
- Dmd (dystrophin, muscular dystrophy): ISO from ClinVar PMID:23757202
- Aldh7a1 (aldehyde dehydrogenase family 7, member A1): ISO from ClinVar PMID:25741868
- Itgb4 (integrin beta 4): ISO from ClinVar PMID:25741868
- Tenm3 (teneurin transmembrane protein 3): ISO from ClinVar PMID:25741868
- Mfn2 (mitofusin 2): ISO from ClinVar PMID:25741868
- Usp9x (ubiquitin specific peptidase 9, X chromosome): ISO from ClinVar PMID:25741868

Genes annotated directly: ISO from ClinVar (149):
1700034J05Rik, Abcc5, Ace, Akt2, Apbb2, Arid5b, Arl5c, Arpc1a, Atg4b, Atp11c, Atp2a1, Auts2, B3galt5, Birc6, C1s1, Cacybp, Camsap3, Cchcr1, Cct2, Cd109, Cdc123, Chaf1a, Chd1, Ciao1, CK137956,
Cul2, Dcun1d1, Ddb1, Ddx47, Ddx54, Ddx6, Dennd3, Dgkz, Dis3l, Dnaja1, Dnm2, Dpy19l2, Dus3l, Eif4b, Eif6, Elp5, Engase, Ergic2, Ero1b, Exosc10, Fancm, Fcgr4, Fcgrt, Fgd4, Fggy,
Fn1, Fubp1, Gabrr1, Gcnt1, Grip2, Gsto1, Hacl1, Haus6, Heatr3, Hgf, Hsp90ab1, Icosl, Ik, Il17rb, Il2rb, Irak1, Itgae, Kdm3b, Kdm5b, Klhdc4, Klhl1, Lonp1, Lrch4, Macf1, Marf1,
Mdc1, Med23, Mertk, Mia2, Mif4gd, Mindy3, Mlkl, Muc17, Myo3a, Myom3, Ncapd2, Neb, Nipbl, Nptxr, Ntng1, Nup62cl, Obscn, Osgin2, Otop1, Otub1, Parp6, Pde2a, Pgam5, Pkmyt1, Pola1,
Pou5f1, Ppp1r10, Prkd3, Prodh, Ptcd3, Ptpn11, R3hcc1l, Rad51ap1, Recql4, Rgs4, Rnf19b, Rps23, Rptor, Sat1, Scn7a, Selenoi, Slc16a9, Slc35b4, Slc35e1, Slc9a6, Smarcad1, Snrpa1, Spam1, Stau2, Sycp1,
Tbc1d15, Tcf19, Tdg, Tead2, Tectb, Thoc5, Tox4, Tpgs2, Trdmt1, Trip12, Trmu, Troap, Tusc3, Uba3, Usp34, Vars2, Vhl, Vps72, Zar1l, Zc3h7a, Zfp384, Zpbp, Zwilch, Zyg11a

Disease: testicular germ cell cancer
A testicular cancer that has material basis in germ cells.
Identifier: DOID:5557
Synonyms: germ cell tumor of testis; malignant testicular germ cell neoplasm
Parent terms: is a germ cell cancer; is a testicular cancer
